Organism: Camelimonas lactis. Proteins placed by automatic annotation (unreviewed entries).

Sub-pathway: CMP-3-deoxy-D-manno-octulosonate from 3-deoxy-D-manno-octulosonate and CTP
Step 1 of 1: 3-deoxy-manno-octulosonate cytidylyltransferase (EC 2.7.7.38). Genes: kdsB (EV666_11240, A0A4R2GR36)
  3-deoxy-alpha-D-manno-oct-2-ulosonate + CTP = CMP-3-deoxy-beta-D-manno-octulosonate + diphosphate [RHEA:23448]

Pathway: CMP-3-deoxy-D-manno-octulosonate biosynthesis (nucleotide-sugar biosynthesis) in Camelimonas lactis.
